One subsystem of Gut microbiome atlas model msp_0507, a genome-scale metabolic model of unclassified Lachnospiraceae (metagenomic species pangenome msp_0507): 4 reactions.
The model file names no subsystems; reactions are grouped by the subsystem or pathway that their identifiers have in BiGG, VMH, KEGG or MetaCyc, so a group may be only a fragment of its pathway.

- L-Glutamate <-> D-Glutamate in the cytosol. L-Glutamate racemase (EC 5.1.1.3), no gene assigned.
- ATP + D-Glutamate + UDP-N-acetylmuramoyl-L-alanine -> ADP + Phosphate + H+ + UDP-N-acetylmuramoyl-L-alanyl-D-glutamate in the cytosol. UDP-N-acetylmuramoyl-L-alanine:D-glutamate ligase(ADP-forming) (EC 6.3.2.9), no gene assigned.
- H2O + D-Glutamine -> NH3 + D-Glutamate in the cytosol. D-Glutamine amidohydrolase (EC 3.5.1.2, 3.5.1.35, 3.5.1.38), no gene assigned.
- ATP + L-Alanine + UDP-MurNAc -> ADP + Phosphate + H+ + UDP-N-acetylmuramoyl-L-alanine in the cytosol. UDP-N-acetylmuramate:L-alanine ligase (ADP-forming) (EC 6.3.2.8), no gene assigned.

Subsystem: D-Glutamine and D-glutamate metabolism